CTP biosynthesis via de novo pathway in Roseospira marina

Class: Pyrimidine metabolism. Proteins placed by automatic annotation (unreviewed entries).

Sub-pathway: UDP from UMP (UMPK route)
Step 1 of 1: UMP kinase (EC 2.7.4.22). Genes: pyrH (F1188_15705, A0A5M6I8K6)
  UMP + ATP = UDP + ADP [RHEA:24400]

Sub-pathway: CTP from UDP
Step 2 of 2: CTP synthase (glutamine hydrolyzing) (EC 6.3.4.2). Genes: F1188_04485 (A0A5M6IE87)
  UTP + L-glutamine + ATP + H2O = CTP + L-glutamate + ADP + phosphate + 2 H(+) [RHEA:26426]
Step 2 of 2: CTP synthase (glutamine hydrolyzing) (EC 6.3.4.2). Genes: pyrG (F1188_04120, A0A5M6IH61)
  UTP + L-glutamine + ATP + H2O = CTP + L-glutamate + ADP + phosphate + 2 H(+) [RHEA:26426]
  L-glutamine + H2O = L-glutamate + NH4(+) [RHEA:15889]
  UTP + NH4(+) + ATP = CTP + ADP + phosphate + 2 H(+) [RHEA:16597]
